Carnitine metabolism in Modicisalibacter muralis

Class: Amine and polyamine metabolism. Proteins placed by automatic annotation (unreviewed entries).

Member: carnitine 3-dehydrogenase (EC 1.1.1.108). Genes: SAMN05661010_01817 (A0A1G9KKR4)
  carnitine + NAD(+) = 3-dehydrocarnitine + NADH + H(+) [RHEA:19265]
